Pathway: Motor proteins - Guillardia theta
KEGG pathway gtt04814
Organism: Guillardia theta (Eukaryotes > Protists > other Eukaryota > Cryptomonads)
Projected from a reference pathway through KEGG orthologs, so not all of it need apply to this organism.
Class: Cellular Processes > Cell motility

Genes
* GUITHDRAFT_142924: hypothetical protein [K10415]
* GUITHDRAFT_121793: hypothetical protein [K10416]
* GUITHDRAFT_175552: hypothetical protein [K10417]
* GUITHDRAFT_90482: hypothetical protein [K10418]
* GUITHDRAFT_156873: hypothetical protein [K10419]
* GUITHDRAFT_80129: hypothetical protein [K10419]
* GUITHDRAFT_86893: hypothetical protein [K10419]
* GUITHDRAFT_93470: hypothetical protein [K10419]
* GUITHDRAFT_89146: hypothetical protein [K10420]
* GUITHDRAFT_91156: hypothetical protein [K10420]
* GUITHDRAFT_102137: hypothetical protein [K10408]
* GUITHDRAFT_102984: hypothetical protein [K10408]
* GUITHDRAFT_105648: hypothetical protein [K10408]
* GUITHDRAFT_106603: hypothetical protein [K10408]
* GUITHDRAFT_119703: hypothetical protein [K10408]
* GUITHDRAFT_134322: hypothetical protein [K10408]
* GUITHDRAFT_134336: hypothetical protein [K10408]
* GUITHDRAFT_140641: hypothetical protein [K10408]
* GUITHDRAFT_157080: hypothetical protein [K10408]
* GUITHDRAFT_157877: hypothetical protein [K10408]
* GUITHDRAFT_159406: hypothetical protein [K10408]
* GUITHDRAFT_159530: hypothetical protein [K10408]
* GUITHDRAFT_159850: hypothetical protein [K10408]
* GUITHDRAFT_159945: hypothetical protein [K10408]
* GUITHDRAFT_160018: hypothetical protein [K10408]
* GUITHDRAFT_44901: hypothetical protein [K10408]
* GUITHDRAFT_67315: hypothetical protein [K10408]
* GUITHDRAFT_68780: hypothetical protein [K10408]
* GUITHDRAFT_72912: hypothetical protein [K10408]
* GUITHDRAFT_75812: hypothetical protein [K10408]
* GUITHDRAFT_75827: hypothetical protein [K10408]
* GUITHDRAFT_78744: hypothetical protein [K10408]
* GUITHDRAFT_80907: hypothetical protein [K10408]
* GUITHDRAFT_83228: hypothetical protein [K10408]
* GUITHDRAFT_84409: hypothetical protein [K10408]
* GUITHDRAFT_89621: hypothetical protein [K10408]
* GUITHDRAFT_94428: hypothetical protein [K10408]
* GUITHDRAFT_95167: hypothetical protein [K10408]
* GUITHDRAFT_97557: hypothetical protein [K10408]
* GUITHDRAFT_119182: hypothetical protein [K10409]
* GUITHDRAFT_95510: hypothetical protein [K10409]
* GUITHDRAFT_132002: hypothetical protein [K11143]
* GUITHDRAFT_161883: hypothetical protein [K24722]
* GUITHDRAFT_102067: hypothetical protein [K10410]
* GUITHDRAFT_152494: hypothetical protein [K10410]
* GUITHDRAFT_157065: hypothetical protein [K10410]
* GUITHDRAFT_77405: hypothetical protein [K10410]
* GUITHDRAFT_92240: hypothetical protein [K10410]
* GUITHDRAFT_102579: hypothetical protein [K10411]
* GUITHDRAFT_91721: hypothetical protein [K10411]
* GUITHDRAFT_153648: hypothetical protein [K10412]
* GUITHDRAFT_68262: hypothetical protein [K10412]
* GUITHDRAFT_135684: hypothetical protein [K10427]
* GUITHDRAFT_146854: hypothetical protein [K10428]
* GUITHDRAFT_136754: hypothetical protein [K16576]
* GUITHDRAFT_159095: hypothetical protein [K10365]
* GUITHDRAFT_106323: hypothetical protein [K16536]
* GUITHDRAFT_150645: hypothetical protein [K07374]
* GUITHDRAFT_155759: hypothetical protein [K07375]
* GUITHDRAFT_96974: hypothetical protein [K07375]
* GUITHDRAFT_158807: hypothetical protein [K10389]
* GUITHDRAFT_136733: hypothetical protein [K10390]
* GUITHDRAFT_139686: hypothetical protein [K10391]
* GUITHDRAFT_163899: hypothetical protein [K10396; EC 5.6.1.3]
* GUITHDRAFT_116509: hypothetical protein [K10394]
* GUITHDRAFT_87315: hypothetical protein [K10394]
* GUITHDRAFT_117403: hypothetical protein [K25388]
* GUITHDRAFT_109518: hypothetical protein [K10392]
* GUITHDRAFT_49045: hypothetical protein [K10392]
* GUITHDRAFT_64226: hypothetical protein [K11498]
* GUITHDRAFT_77651: hypothetical protein [K11498]
* GUITHDRAFT_157489: hypothetical protein [K10397]
* GUITHDRAFT_163543: hypothetical protein [K10397]
* GUITHDRAFT_65041: hypothetical protein [K10399]
* GUITHDRAFT_55963: hypothetical protein [K10400]
* GUITHDRAFT_106577: hypothetical protein [K10393]
* GUITHDRAFT_141521: kinesin-like protein [K10393]
* GUITHDRAFT_162360: hypothetical protein [K10393]
* GUITHDRAFT_69382: hypothetical protein [K10393]
* GUITHDRAFT_158802: hypothetical protein [K10405; EC 5.6.1.4]
* GUITHDRAFT_58112: hypothetical protein [K10405; EC 5.6.1.4]
* GUITHDRAFT_63542: hypothetical protein [K10405; EC 5.6.1.4]
* GUITHDRAFT_76865: hypothetical protein [K10405; EC 5.6.1.4]
* GUITHDRAFT_78073: hypothetical protein [K10405; EC 5.6.1.4]
* GUITHDRAFT_89903: hypothetical protein [K10405; EC 5.6.1.4]
* GUITHDRAFT_92940: hypothetical protein [K10405; EC 5.6.1.4]
* GUITHDRAFT_78981: hypothetical protein [K10356]
* GUITHDRAFT_114434: myosin [K10357]
* GUITHDRAFT_158791: hypothetical protein [K10357]
* GUITHDRAFT_166560: hypothetical protein [K05692]
* GUITHDRAFT_156494: hypothetical protein [K10374]
